# RNA processing > pre-mRNA splicing > spliceosome-associated non-snRNP MOS4-associated complex (MAC) > associated components > component ISY1/MAC8

Organism: Fragaria vesca
Source: MapMan bin assignment (PLAZA 5.0)

Genes assigned to this bin (1):
- FvH4_4g12620

Identifier: 16.2.5.2.4
Parent bin: RNA processing > pre-mRNA splicing > spliceosome-associated non-snRNP MOS4-associated complex (MAC) > associated components
